ANXA1
Organism: Canis lupus familiaris

Ligands in cell-cell communication lists:
CEMIP: listed by ConnectomeDB2025; inferred from the human pair; PMID 33473125